Lipid metabolism > glycerolipid biosynthesis > phosphatidylethanolamine > CDP-ethanolamine pathway > CTP:phosphorylethanolamine cytidylyltransferase
Triticum turgidum, MapMan bin assignment (PLAZA 5.0)

Identifier: 5.2.4.1.3
Parent bin: Lipid metabolism > glycerolipid biosynthesis > phosphatidylethanolamine > CDP-ethanolamine pathway

Genes assigned to this bin (6):
TRITD4Av1G155000, TRITD3Bv1G206770, TRITD5Av1G109910, TRITD4Bv1G051260, TRITD5Bv1G091740, TRITD3Av1G223170
